Pentose phosphate pathway in Catenuloplanes japonicus NRRL B 16061
Subsystem of EMBL GEMs Catenuloplanes japonicus NRRL B 16061, a genome-scale metabolic model of Catenuloplanes japonicus NRRL B 16061. It holds 14 reactions and 16 genes.
The model file names no subsystems; reactions are grouped by the subsystem or pathway that their identifiers have in BiGG, VMH, KEGG or MetaCyc, so a group may be only a fragment of its pathway.

1. Sedoheptulose 1,7-bisphosphate D-glyceraldehyde-3-phosphate-lyase, EC 4.1.2.13
   Sedoheptulose 1,7-bisphosphate <-> Dihydroxyacetone phosphate + D-Erythrose 4-phosphate  (cytosol)
   Genes: WP_051797070.1

2. Transaldolase, EC 2.2.1.2
   Glyceraldehyde 3-phosphate + Sedoheptulose 7-phosphate <-> D-Erythrose 4-phosphate + D-Fructose 6-phosphate  (cytosol)
   Genes: WP_033340368.1

3. Transketolase, EC 2.2.1.1
   D-Erythrose 4-phosphate + D-Xylulose 5-phosphate <-> D-Fructose 6-phosphate + Glyceraldehyde 3-phosphate  (cytosol)
   Genes: WP_033340369.1

4. Transketolase, EC 2.2.1.1
   Alpha-D-Ribose 5-phosphate + D-Xylulose 5-phosphate <-> Glyceraldehyde 3-phosphate + Sedoheptulose 7-phosphate  (cytosol)
   Genes: WP_033340369.1

5. Glucose 6-phosphate dehydrogenase, EC 1.1.1.49
   D-Glucose 6-phosphate + NADP+ <-> 6-phospho-D-glucono-1,5-lactone + H+ + NADPH  (cytosol)
   Genes: WP_033337617.1 or WP_033340366.1 or WP_033346281.1

6. 6-phosphogluconolactonase, EC 3.1.1.31
   6-phospho-D-glucono-1,5-lactone + H2O -> 6-Phospho-D-gluconate + H+  (cytosol)
   Genes: WP_033340364.1 or WP_033344436.1

7. 6-phosphogluconate dehydratase, EC 4.2.1.12
   6-Phospho-D-gluconate -> 2-Dehydro-3-deoxy-D-gluconate 6-phosphate + H2O  (cytosol)
   Genes: WP_033346575.1

8. 2-dehydro-3-deoxy-phosphogluconate aldolase, EC 4.1.2.55
   2-Dehydro-3-deoxy-D-gluconate 6-phosphate -> Glyceraldehyde 3-phosphate + Pyruvate  (cytosol)
   Genes: WP_033339791.1 or WP_033341537.1

9. Phosphogluconate dehydrogenase, EC 1.1.1.44
   6-Phospho-D-gluconate + NADP+ -> CO2 + NADPH + D-Ribulose 5-phosphate  (cytosol)
   Genes: WP_033343379.1 or WP_033344517.1

10. Ribulose 5-phosphate 3-epimerase, EC 5.1.3.1
   D-Ribulose 5-phosphate <-> D-Xylulose 5-phosphate  (cytosol)
   Genes: WP_033341166.1

11. Ribose-5-phosphate isomerase, EC 5.3.1.6
   Alpha-D-Ribose 5-phosphate <-> D-Ribulose 5-phosphate  (cytosol)
   Genes: WP_033344511.1

12. Glucose 6 phosphate isomerase, EC 5.3.1.9
   D-Glucose 6-phosphate <-> Beta D glucose 6 phosphate  (cytosol)
   Genes: WP_033340367.1

13. Beta-D-Glucose-6-phosphate NADP+ 1-oxoreductase, EC 1.1.1.49
   NADP+ + Beta D glucose 6 phosphate -> 6-phospho-D-glucono-1,5-lactone + H+ + NADPH  (cytosol)
   Genes: WP_033346281.1

14. Sedoheptulose-bisphosphatase, EC 3.1.3.37
   H2O + Sedoheptulose 1,7-bisphosphate -> Phosphate + Sedoheptulose 7-phosphate  (cytosol)